One subsystem of EMBL GEMs Flavobacterium gilvum EM1308, a genome-scale metabolic model of Flavobacterium gilvum EM1308: 22 reactions and 21 genes.
The model file names no subsystems; reactions are grouped by the subsystem or pathway that their identifiers have in BiGG, VMH, KEGG or MetaCyc, so a group may be only a fragment of its pathway.

reaction | equation | compartment | EC | gene rule | PMID
Aspartate carbamoyltransferase | L-Aspartate + Carbamoyl phosphate → N-Carbamoyl-L-aspartate + H+ + Phosphate | cytosol | 2.1.3.2 | WP_035636924.1 | -
Dihydroorotase | (S)-Dihydroorotate + H2O ⇌ N-Carbamoyl-L-aspartate + H+ | cytosol | 3.5.2.3 | WP_035634265.1 or WP_035641057.1 | -
CTP synthase (glutamine) | ATP + L-Glutamine + H2O + UTP → ADP + CTP + L-Glutamate + 2 H+ + Phosphate | cytosol | 6.3.4.2 | WP_035640227.1 | -
Dihydoorotic acid dehydrogenase (quinone8) | (S)-Dihydroorotate + Ubiquinone-8 → Orotate + Ubiquinol-8 | cytosol | - | WP_035633166.1 | -
Orotate phosphoribosyltransferase | Orotidine 5'-phosphate + Diphosphate ⇌ Orotate + 5-Phospho-alpha-D-ribose 1-diphosphate | cytosol | 2.4.2.10 | WP_035635325.1 | -
Glutamine phosphoribosyldiphosphate amidotransferase | L-Glutamine + H2O + 5-Phospho-alpha-D-ribose 1-diphosphate → L-Glutamate + Diphosphate + 5-Phospho-beta-D-ribosylamine | cytosol | 2.4.2.14 | WP_035638353.1 | -
Phosphoribosylglycinamide synthase | ATP + Glycine + 5-Phospho-beta-D-ribosylamine ⇌ ADP + N1-(5-Phospho-D-ribosyl)glycinamide + H+ + Phosphate | cytosol | 6.3.4.13 | WP_035636028.1 | -
Phosphoribosylglycinamide formyltransferase | 10-Formyltetrahydrofolate + N1-(5-Phospho-D-ribosyl)glycinamide ⇌ N2-Formyl-N1-(5-phospho-D-ribosyl)glycinamide + H+ + 5,6,7,8-Tetrahydrofolate | cytosol | 2.1.2.2 | WP_035638348.1 | -
Phosphoribosylformylglycinamidine synthase | ATP + N2-Formyl-N1-(5-phospho-D-ribosyl)glycinamide + L-Glutamine + H2O → ADP + 2-(Formamido)-N1-(5-phospho-D-ribosyl)acetamidine + L-Glutamate + H+ + Phosphate | cytosol | 6.3.5.3 | WP_035638918.1 | -
Phosphoribosylaminoimidazole synthase | ATP + 2-(Formamido)-N1-(5-phospho-D-ribosyl)acetamidine → ADP + 5-amino-1-(5-phospho-D-ribosyl)imidazole + 2 H+ + Phosphate | cytosol | 6.3.3.1 | WP_035636556.1 | -
Phosphoribosylaminoimidazolecarboxamide formyltransferase | 10-Formyltetrahydrofolate + 5-Amino-1-(5-Phospho-D-ribosyl)imidazole-4-carboxamide ⇌ 5-Formamido-1-(5-phospho-D-ribosyl)imidazole-4-carboxamide + 5,6,7,8-Tetrahydrofolate | cytosol | 2.1.2.3 | WP_035639665.1 | -
IMP cyclohydrolase | H2O + IMP ⇌ 5-Formamido-1-(5-phospho-D-ribosyl)imidazole-4-carboxamide | cytosol | 3.5.4.10 | WP_035639665.1 | -
Dihydroorotic acid (menaquinone-8) | (S)-Dihydroorotate + Menaquinone 8 → Menaquinol 8 + Orotate | cytosol | - | WP_035633166.1 | -
Orotidine-5'-phosphate decarboxylase | H+ + Orotidine 5'-phosphate → CO2 + UMP | cytosol | 4.1.1.23 | WP_035639011.1 | -
Phosphoribosylaminoimidazolesuccinocarboxamide synthase | 5-amino-1-(5-phospho-D-ribosyl)imidazole-4-carboxylate + L-Aspartate + ATP → (S)-2-[5-Amino-1-(5-phospho-D-ribosyl)imidazole-4-carboxamido]succinate + ADP + H+ + Phosphate | cytosol | 6.3.2.6 | WP_035638661.1 | -
Adenylosuccinate lyase | (S)-2-[5-Amino-1-(5-phospho-D-ribosyl)imidazole-4-carboxamido]succinate ⇌ 5-Amino-1-(5-Phospho-D-ribosyl)imidazole-4-carboxamide + Fumarate | cytosol | 4.3.2.2 | WP_035633149.1 | -
Adenylsuccinate lyase | N6-(1,2-Dicarboxyethyl)-AMP ⇌ AMP + Fumarate | cytosol | 4.3.2.2 | WP_035633149.1 | -
Adenylosuccinate synthase | L-Aspartate + GTP + IMP → N6-(1,2-Dicarboxyethyl)-AMP + GDP + 2 H+ + Phosphate | cytosol | 6.3.4.4 | WP_035637969.1 | -
Guanylate kinase  GMPdATP | DATP + GMP ⇌ DADP + GDP | cytosol | 2.7.4.8 | WP_035636332.1 | -
GMP reductase | GMP + 2 H+ + NADPH → IMP + NADP+ + Ammonium | cytosol | 1.7.1.7 | WP_035640988.1 | -
IMP dehydrogenase | H2O + IMP + NAD+ → H+ + NADH + Xanthosine 5'-phosphate | cytosol | 1.1.1.205 | WP_035633156.1 or WP_081907282.1 | -
GMP synthase | ATP + L-Glutamine + H2O + Xanthosine 5'-phosphate → AMP + L-Glutamate + GMP + 2 H+ + Diphosphate | cytosol | 6.3.5.2 | WP_035640218.1 | -

Genes: WP_035633149.1, WP_035637969.1, WP_035639665.1, WP_035636924.1, WP_035640227.1, WP_035633166.1, WP_035634265.1, WP_035641057.1, WP_035638348.1, WP_035636332.1, WP_035638353.1, WP_035640988.1, WP_035640218.1, WP_035633156.1, WP_081907282.1, WP_035639011.1, WP_035635325.1, WP_035636028.1, WP_035636556.1, WP_035638661.1, WP_035638918.1

Subsystem: Purine and Pyrimidine Biosynthesis